Inositol phosphate metabolism - Toxoplasma gondii
KEGG pathway tgo00562
Organism: Toxoplasma gondii (Eukaryotes > Protists > Alveolates > Apicomplexans)
Genes are placed on KEGG's reference pathway by orthology. The organism may not use every step.
Class: Metabolism > Carbohydrate metabolism

Inositol phosphate metabolism, PI=> PIP2 => Ins(1,4,5)P3 => Ins(1,3,4,5)P4 (module M00130, partly present)
1) 1-Phosphatidyl-D-myo-inositol => 1-Phosphatidyl-1D-myo-inositol 4-phosphate. ATP + 1-Phosphatidyl-D-myo-inositol <=> ADP + 1-Phosphatidyl-1D-myo-inositol 4-phosphate (R03361, EC 2.7.1.67). Catalysed by phosphatidylinositol 4-kinase B: TGME49_296010 (7897877).
2) 1-Phosphatidyl-1D-myo-inositol 4-phosphate => 1-Phosphatidyl-D-myo-inositol 4,5-bisphosphate. ATP + 1-Phosphatidyl-1D-myo-inositol 4-phosphate <=> ADP + 1-Phosphatidyl-D-myo-inositol 4,5-bisphosphate (R03469, EC 2.7.1.68). Catalysed by 1-phosphatidylinositol-4-phosphate 5-kinase: TGME49_230490 (7900596).
3) 1-Phosphatidyl-D-myo-inositol 4,5-bisphosphate => D-myo-Inositol 1,4,5-trisphosphate. 1-Phosphatidyl-D-myo-inositol 4,5-bisphosphate + H2O <=> D-myo-Inositol 1,4,5-trisphosphate + 1,2-Diacyl-sn-glycerol (R03435, EC 3.1.4.11). Catalysed by phosphatidylinositol phospholipase C, eta: PIPLC (7899514).
4) D-myo-Inositol 1,4,5-trisphosphate => 1D-myo-Inositol 1,3,4,5-tetrakisphosphate. Reaction R03433. No gene is listed for this step.

Further reactions
  1D-myo-Inositol 3-phosphate => myo-Inositol. 1D-myo-Inositol 3-phosphate + H2O <=> myo-Inositol + Orthophosphate (R01187, EC 3.1.3.25). Catalysed by myo-inositol-1(or 4)-monophosphatase: TGME49_222970 (7895689).
  1-Phosphatidyl-D-myo-inositol => Inositol 1-phosphate. 1-Phosphatidyl-D-myo-inositol + H2O <=> Inositol 1-phosphate + 1,2-Diacyl-sn-glycerol (R03332, EC 3.1.4.11). Catalysed by phosphatidylinositol phospholipase C, eta: PIPLC.
  Inositol 1-phosphate => myo-Inositol. Inositol 1-phosphate + H2O <=> myo-Inositol + Orthophosphate (R01185, EC 3.1.3.25). Catalysed by myo-inositol-1(or 4)-monophosphatase: TGME49_222970.
  3-Oxopropanoate => Acetyl-CoA. 3-Oxopropanoate + CoA + NAD+ <=> Acetyl-CoA + CO2 + NADH + H+ (R00705, EC 1.2.1.18, 1.2.1.27). Catalysed by malonate-semialdehyde dehydrogenase (acetylating) / methylmalonate-semialdehyde dehydrogenase: TGME49_311370 (7900520).
  3-Oxopropanoate => Acetyl-CoA. 3-Oxopropanoate + CoA + NADP+ <=> Acetyl-CoA + CO2 + NADPH + H+ (R00706, EC 1.2.1.18). Catalysed by malonate-semialdehyde dehydrogenase (acetylating) / methylmalonate-semialdehyde dehydrogenase: TGME49_311370.
  Glycerone phosphate => D-Glyceraldehyde 3-phosphate. D-Glyceraldehyde 3-phosphate <=> Glycerone phosphate (R01015, EC 5.3.1.1). Catalysed by triosephosphate isomerase (TIM): TPI-I (7897663), TPI-II (7898381).
  myo-Inositol => 1-Phosphatidyl-D-myo-inositol. CDP-diacylglycerol + myo-Inositol <=> CMP + 1-Phosphatidyl-D-myo-inositol (R01802, EC 2.7.8.11). Catalysed by CDP-diacylglycerol--inositol 3-phosphatidyltransferase: TGME49_207710 (7896264).
  1-Phosphatidyl-1D-myo-inositol 4-phosphate => 1-Phosphatidyl-D-myo-inositol. 1-Phosphatidyl-1D-myo-inositol 4-phosphate + H2O <=> 1-Phosphatidyl-D-myo-inositol + Orthophosphate (R11680, EC 3.1.3.-). Catalysed by phosphatidylinositol 4-phosphatase: TGME49_316230 (7897573).
  myo-Inositol 4-phosphate => myo-Inositol. myo-Inositol 4-phosphate + H2O <=> myo-Inositol + Orthophosphate (R01186, EC 3.1.3.25). Catalysed by myo-inositol-1(or 4)-monophosphatase: TGME49_222970.

Compounds on the reference map, across all species
Acetyl-CoA; D-Glucose 6-phosphate; Glycerone phosphate; D-Glyceraldehyde 3-phosphate; myo-Inositol; D-Glucuronate; 3-Oxopropanoate; D-Tagaturonate; 1,2-Diacyl-sn-glycerol; 2,4,6/3,5-Pentahydroxycyclohexanone; Inositol 1-phosphate; 1-Phosphatidyl-D-myo-inositol; Phytic acid; 1D-myo-Inositol 1,4-bisphosphate; 1D-myo-Inositol 1,3,4-trisphosphate; D-myo-Inositol 1,4,5-trisphosphate; 1D-myo-Inositol 1,3,4,5-tetrakisphosphate; 1-Phosphatidyl-1D-myo-inositol 4-phosphate; 1D-myo-Inositol 1,3,4,5,6-pentakisphosphate; myo-Inositol 4-phosphate; D-Bornesitol; L-Bornesitol; 1D-myo-Inositol 3-phosphate; D-myo-Inositol 1,3-bisphosphate; D-myo-Inositol 3,4-bisphosphate; 3D-3,5/4-Trihydroxycyclohexane-1,2-dione; 1D-myo-Inositol 1,3,4,6-tetrakisphosphate; 1D-myo-Inositol 3,4,5,6-tetrakisphosphate; 1-Phosphatidyl-1D-myo-inositol 3-phosphate; D-myo-Inositol 1,2,4,5,6-pentakisphosphate; Inositol 1,2,3,5,6-pentakisphosphate; 1-Phosphatidyl-D-myo-inositol 4,5-bisphosphate; Phosphatidylinositol-3,4,5-trisphosphate; scyllo-Inositol; 2-Deoxy-5-keto-D-gluconic acid; 2-Deoxy-5-keto-D-gluconic acid 6-phosphate; 1-Phosphatidyl-1D-myo-inositol 3,4-bisphosphate; 1D-myo-Inositol 1,4,5,6-tetrakisphosphate; 1-Phosphatidyl-1D-myo-inositol 3,5-bisphosphate; 1-Phosphatidyl-1D-myo-inositol 5-phosphate; 5-Deoxy-D-glucuronate; CDP-1L-myo-inositol; Bis(1L-myo-inositol)-3,1'-phosphate 1-phosphate; 1D-chiro-Inositol; 1-Keto-D-chiro-inositol; 3-Dehydro-scyllo-inosose; 5-Dehydro-L-gluconate

Related pathways
  Glycolysis / Gluconeogenesis; Citrate cycle (TCA cycle); Pentose and glucuronate interconversions; Glycerophospholipid metabolism
